Organism: Nocardioides psychrotolerans. Proteins placed by automatic annotation (unreviewed entries).

Member: 5-amino-6-(D-ribitylamino)uracil--L-tyrosine 4-hydroxyphenyl transferase (EC 2.5.1.147); 7,8-didemethyl-8-hydroxy-5-deazariboflavin synthase (EC 4.3.1.32). Genes: SAMN05216561_101127 (A0A1I3BI46)
  5-amino-6-(D-ribitylamino)uracil + L-tyrosine + S-adenosyl-L-methionine = 5-amino-5-(4-hydroxybenzyl)-6-(D-ribitylimino)-5,6-dihydrouracil + 2-iminoacetate + 5'-deoxyadenosine + L-methionine + H(+) [RHEA:55200]
  5-amino-5-(4-hydroxybenzyl)-6-(D-ribitylimino)-5,6-dihydrouracil + S-adenosyl-L-methionine = 7,8-didemethyl-8-hydroxy-5-deazariboflavin + 5'-deoxyadenosine + L-methionine + NH4(+) + H(+) [RHEA:55204]

Pathway: coenzyme F0 biosynthesis (cofactor biosynthesis) in Nocardioides psychrotolerans.
